beta-Lactam resistance - Oligella urethralis
KEGG pathway our01501
Organism: Oligella urethralis (Prokaryotes > Bacteria > Betaproteobacteria > Oligella)
The steps and any description are KEGG's general ones. This genome's genes are matched to them by orthology.
Class: Human Diseases > Drug resistance: antimicrobial

The beta-lactam antibiotics are the most widely used group of antibiotics, which exert their effect by interfering with the structural crosslinking of peptidoglycans in bacterial cell walls. Over the past decades, a rapid increase in the number of beta-lactam-resistant clinical isolates is observed. Bacterial resistance to beta-lactam antibiotics can be achieved by any of the following strategies: producing inactivating enzymes called beta-lactamases, altering the beta-lactam targets of penicillin-binding proteins (PBPs), reducing transport of beta-lactams into the periplasmic space via changes in porins, and using the mechanisms for exclusion of beta-lactams by way of efflux pumps. Resistance may result from intrinsic properties of organisms, through gene mutations, and through plasmid- and transposon-specified genes.

## Interactions and regulation (reference wiring, genes placed by orthology)
- Key: -> activation, -| inhibition, => induced expression, =| repressed expression, --- binding, -+- dissociation, ..> indirect effect, -/- lost interaction, ... state change.
- beta-Lactam antibiotics -| CEQ07_00295 [mrcA]; mrdA; CEQ07_02240 [ftsI]; the complex of CEQ07_07550 [acrB] + CEQ07_07555 [acrA] + CEQ07_07545 [oprM]/CEQ07_10090 [oprM]
- beta-Lactam antibiotics -> ampG (indirect effect)
- ampG -> CEQ07_07680 [nagZ] (indirect effect)

## Genes
- ampG (CEQ07_00675): MFS transporter [K08218]
- CEQ07_07680: beta-N-acetylhexosaminidase [K01207; EC 3.2.1.52]
- CEQ07_07555: efflux RND transporter periplasmic adaptor subunit [K03585]
- CEQ07_07550: multidrug efflux RND transporter permease subunit [K18138]
- CEQ07_07545: multidrug transporter [K18139]
- CEQ07_10090: hypothetical protein [K18139]
- CEQ07_00295: penicillin-binding protein [K05366; EC 2.4.99.28, 3.4.16.4]
- mrdA (CEQ07_01755): penicillin-binding protein 2 [K05515; EC 3.4.16.4]
- CEQ07_02240: cell division protein [K03587; EC 3.4.16.4]
